Tetrahydrofolate interconversion in Arsenicicoccus cauae

Class: One-carbon metabolism. Proteins placed by automatic annotation (unreviewed entries).

Member: glycine hydroxymethyltransferase (EC 2.1.2.1). Genes: glyA (GGG17_09900, A0A6I3IDG4)
  (6R)-5,10-methylene-5,6,7,8-tetrahydrofolate + glycine + H2O = (6S)-5,6,7,8-tetrahydrofolate + L-serine [RHEA:15481]
Member: methylenetetrahydrofolate reductase (NADH) (EC 1.5.1.54); methylenetetrahydrofolate reductase [NAD(P)H] (EC 1.5.1.20). Genes: metF (GGG17_13125, A0A6I3ISK9)
  (6S)-5-methyl-5,6,7,8-tetrahydrofolate + NAD(+) = (6R)-5,10-methylene-5,6,7,8-tetrahydrofolate + NADH + H(+) [RHEA:19821]
Member: formate--tetrahydrofolate ligase (EC 6.3.4.3). Genes: fhs (GGG17_00910, A0A6I3I8I8)
  (6S)-5,6,7,8-tetrahydrofolate + formate + ATP = (6R)-10-formyltetrahydrofolate + ADP + phosphate [RHEA:20221]
Member: methenyltetrahydrofolate cyclohydrolase (EC 3.5.4.9); methylenetetrahydrofolate dehydrogenase (NADP(+)) (EC 1.5.1.5). Genes: folD (GGG17_07920, A0A6I3IYB0)
  (6R)-5,10-methenyltetrahydrofolate + H2O = (6R)-10-formyltetrahydrofolate + H(+) [RHEA:23700]
  (6R)-5,10-methylene-5,6,7,8-tetrahydrofolate + NADP(+) = (6R)-5,10-methenyltetrahydrofolate + NADPH [RHEA:22812]
